Organism: Bifidobacterium samirii. Proteins placed by automatic annotation (unreviewed entries).

Sub-pathway: IMP from 5-formamido-1-(5-phospho-D-ribosyl)imidazole-4-carboxamide
Step 1 of 1: IMP cyclohydrolase (EC 3.5.4.10); phosphoribosylaminoimidazolecarboxamide formyltransferase (EC 2.1.2.3). Genes: purH (D2E24_1718, A0A430FJ99)
  IMP + H2O = 5-formamido-1-(5-phospho-D-ribosyl)imidazole-4-carboxamide [RHEA:18445]
  (6R)-10-formyltetrahydrofolate + 5-amino-1-(5-phospho-beta-D-ribosyl)imidazole-4-carboxamide = 5-formamido-1-(5-phospho-D-ribosyl)imidazole-4-carboxamide + (6S)-5,6,7,8-tetrahydrofolate [RHEA:22192]

Sub-pathway: N(1)-(5-phospho-D-ribosyl)glycinamide from 5-phospho-alpha-D-ribose 1-diphosphate
Step 1 of 2: amidophosphoribosyltransferase (EC 2.4.2.14). Genes: purF (D2E24_0506, A0A430FVV7)
  5-phospho-beta-D-ribosylamine + L-glutamate + diphosphate = 5-phospho-alpha-D-ribose 1-diphosphate + L-glutamine + H2O [RHEA:14905]
Step 2 of 2: phosphoribosylamine--glycine ligase (EC 6.3.4.13). Genes: purD (D2E24_0504, A0A430FVU2)
  5-phospho-beta-D-ribosylamine + glycine + ATP = N(1)-(5-phospho-beta-D-ribosyl)glycinamide + ADP + phosphate + H(+) [RHEA:17453]

Sub-pathway: N(2)-formyl-N(1)-(5-phospho-D-ribosyl)glycinamide from N(1)-(5-phospho-D-ribosyl)glycinamide (formate route)
Step 1 of 1: phosphoribosylglycinamide formyltransferase 2 (EC 6.3.1.21). Genes: purT (D2E24_0518, A0A430FW49)
  N(1)-(5-phospho-beta-D-ribosyl)glycinamide + formate + ATP = N(2)-formyl-N(1)-(5-phospho-beta-D-ribosyl)glycinamide + ADP + phosphate + H(+) [RHEA:24829]

Sub-pathway: 5-amino-1-(5-phospho-D-ribosyl)imidazole from N(2)-formyl-N(1)-(5-phospho-D-ribosyl)glycinamide
Step 2 of 2: phosphoribosylformylglycinamidine cyclo-ligase (EC 6.3.3.1). Genes: purM (D2E24_0505, A0A430FW29)
  2-formamido-N(1)-(5-O-phospho-beta-D-ribosyl)acetamidine + ATP = 5-amino-1-(5-phospho-beta-D-ribosyl)imidazole + ADP + phosphate + H(+) [RHEA:23032]

Sub-pathway: 5-amino-1-(5-phospho-D-ribosyl)imidazole-4-carboxylate from 5-amino-1-(5-phospho-D-ribosyl)imidazole (N5-CAIR route)
Step 1 of 2: 5-(carboxyamino)imidazole ribonucleotide synthase (EC 6.3.4.18). Genes: purK (D2E24_0497, A0A430FW83)
  5-amino-1-(5-phospho-beta-D-ribosyl)imidazole + hydrogencarbonate + ATP = 5-carboxyamino-1-(5-phospho-D-ribosyl)imidazole + ADP + phosphate + 2 H(+) [RHEA:19317]
Step 2 of 2: 5-(carboxyamino)imidazole ribonucleotide mutase (EC 5.4.99.18). Genes: purE (D2E24_0496, A0A430FVU7)
  5-carboxyamino-1-(5-phospho-D-ribosyl)imidazole + H(+) = 5-amino-1-(5-phospho-D-ribosyl)imidazole-4-carboxylate [RHEA:13193]

Sub-pathway: 5-amino-1-(5-phospho-D-ribosyl)imidazole-4-carboxamide from 5-amino-1-(5-phospho-D-ribosyl)imidazole-4-carboxylate
Step 1 of 2: phosphoribosylaminoimidazolesuccinocarboxamide synthase (EC 6.3.2.6). Genes: purC (D2E24_0517, A0A430FWA4)
  5-amino-1-(5-phospho-D-ribosyl)imidazole-4-carboxylate + L-aspartate + ATP = (2S)-2-[5-amino-1-(5-phospho-beta-D-ribosyl)imidazole-4-carboxamido]succinate + ADP + phosphate + 2 H(+) [RHEA:22628]

Pathway: IMP biosynthesis via de novo pathway (purine metabolism) in Bifidobacterium samirii.
